Organism: Fuscovulum blasticum DSM 2131. Proteins placed by automatic annotation (unreviewed entries).

Member: phosphatidylglycerol--prolipoprotein diacylglyceryl transferase (EC 2.5.1.145). Genes: lgt (C5F44_12980, A0A2T4J720)
  L-cysteinyl-[prolipoprotein] + a 1,2-diacyl-sn-glycero-3-phospho-(1'-sn-glycerol) = an S-1,2-diacyl-sn-glyceryl-L-cysteinyl-[prolipoprotein] + sn-glycerol 1-phosphate + H(+) [RHEA:56712]

Pathway: lipoprotein biosynthesis (diacylglyceryl transfer) (protein modification) in Fuscovulum blasticum DSM 2131.
